Transport in Bifidobacterium stellenboschense DSM 23968
Subsystem of EMBL GEMs Bifidobacterium stellenboschense DSM 23968, a genome-scale metabolic model of Bifidobacterium stellenboschense DSM 23968. It holds 95 reactions and 74 genes.
The model file names no subsystems; reactions are grouped by the subsystem or pathway that their identifiers have in BiGG, VMH, KEGG or MetaCyc, so a group may be only a fragment of its pathway.

- H+ [extracellular space] + 2 Hydroxymethyl phenol [extracellular space] <-> H+ [cytosol] + 2 Hydroxymethyl phenol [cytosol]. 2  hydroxymethyl phenol transport inout via proton symport, no gene assigned.
- H+ [extracellular space] + 2-Phosphoglycolate [extracellular space] <-> 2-Phosphoglycolate [cytosol] + H+ [cytosol]. 2 Phosphoglycolate transport inout via proton symport, no gene assigned.
- 4-Hydroxy-L-threonine [extracellular space] <-> 4-Hydroxy-L-threonine [periplasm]. 4-hydroxy-L-threonine transport, no gene assigned.
- L Arabinitol [extracellular space] <-> L Arabinitol [cytosol]. L arabinitol transport via passive diffusion, no gene assigned.
- Phosphoenolpyruvate [cytosol] + N-Acetyl-D-glucosamine [extracellular space] -> N-Acetyl-D-glucosamine 6-phosphate [cytosol] + Pyruvate [cytosol]. N-Acetyl-D-glucosamine transport via PEP:Pyr PTS, no gene assigned.
- Adenosine [extracellular space] + H+ [extracellular space] -> Adenosine [cytosol] + H+ [cytosol]. Adenosine transport in via proton symport, no gene assigned.
- Putrescine [cytosol] + Agmatine [periplasm] <-> Agmatine [cytosol] + Putrescine [periplasm]. Agmatine/putrescine antiporter (periplasm), encoded by WP_034529810.1.
- ATP [cytosol] + H2O [cytosol] + L-Alanine [extracellular space] -> ADP [cytosol] + L-Alanine [cytosol] + H+ [cytosol] + Phosphate [cytosol]. L-alanine transport via ABC system, encoded by WP_034526684.1 and WP_034526686.1 and WP_034526688.1 and WP_034526689.1 and WP_034526692.1.
- ATP [cytosol] + H2O [cytosol] + L-Arabinose [extracellular space] -> ADP [cytosol] + L-Arabinose [cytosol] + H+ [cytosol] + Phosphate [cytosol]. L-arabinose transport via ABC system (EC 3.6.3.17), encoded by WP_034529283.1 or (WP_034526099.1 and WP_034529283.1 and WP_051922812.1).
- L-Arabinose [extracellular space] + H+ [extracellular space] <-> L-Arabinose [cytosol] + H+ [cytosol]. L-arabinose transport via proton symport, encoded by WP_051923083.1.
- Phosphoenolpyruvate [cytosol] + Arbutin [extracellular space] -> Arbutin 6-phosphate [cytosol] + Pyruvate [cytosol]. Arbutin transport via PEPPyr PTS, encoded by WP_034526372.1 and WP_034526375.1 and WP_034527081.1.
- L-Asparagine [extracellular space] + H+ [extracellular space] <-> L-Asparagine [cytosol] + H+ [cytosol]. L asparagine reversible transport via proton symport, encoded by WP_084686215.1.
- ATP [cytosol] + Calcium [cytosol] + H2O [cytosol] -> ADP [cytosol] + H+ [cytosol] + Phosphate [cytosol] + Calcium [extracellular space]. Calcium efflux  via ABC system (EC 3.6.3, 3.6.3.8), encoded by WP_034525723.1.
- ATP [cytosol] + Cadmium [cytosol] + H2O [cytosol] -> ADP [cytosol] + H+ [cytosol] + Phosphate [cytosol] + Cadmium [extracellular space]. Cadmium transport out via ABC system (EC 3.6.3.46), encoded by WP_084686225.1.
- Cadmium [cytosol] + H+ [extracellular space] + Potassium [extracellular space] -> H+ [cytosol] + Potassium [cytosol] + Cadmium [extracellular space]. Cadminum transport out via antiport, encoded by WP_034527715.1.
- ATP [cytosol] + H2O [cytosol] + Cellulose (n=6 repeating units) [extracellular space] -> ADP [cytosol] + H+ [cytosol] + Phosphate [cytosol] + Cellulose (n=6 repeating units) [cytosol]. Oligo-cellulose (6) transport via ABC system, no gene assigned.
- Phosphoenolpyruvate [cytosol] + Cellobiose [extracellular space] -> Pyruvate [periplasm] + 6pgg c [cytosol]. Cellobiose transport via PEP:Pyr PTS, encoded by WP_034527408.1.
- Acetate [cytosol] + Citrate [extracellular space] -> Citrate [cytosol] + Acetate [extracellular space]. Citrate transport via acetate antiport, no gene assigned.
- H+ [extracellular space] + L-Citrulline [extracellular space] <-> L-Citrulline [cytosol] + H+ [cytosol]. Citrulline reversible transport via proton symport, no gene assigned.
- Citrate [extracellular space] + Co2+ [extracellular space] + H+ [extracellular space] -> Citrate [cytosol] + Co2+ [cytosol] + H+ [cytosol]. Citrate transport in via Co complex, no gene assigned.
- H+ [extracellular space] + Diacetyl [cytosol] -> H+ [cytosol] + Diacetyl [extracellular space]. Diacetyl transport out via proton antiport, no gene assigned.
- D-Alanine [extracellular space] + H+ [extracellular space] <-> D-Alanine [cytosol] + H+ [cytosol]. D-alanine transport via proton symport, encoded by WP_034528787.1.
- H+ [extracellular space] + Dextrin [extracellular space] -> H+ [cytosol] + Dextrin [cytosol]. Dextrin transport in via proton symport, no gene assigned.
- ATP [cytosol] + H2O [cytosol] + Cys-Gly [extracellular space] -> ADP [cytosol] + Cys-Gly [cytosol] + H+ [cytosol] + Phosphate [cytosol]. Dipeptide transport via ABC system  cgly, encoded by WP_034525609.1 and WP_034530437.1 and WP_034530438.1 and WP_051922789.1.
- H+ [extracellular space] + D-Serine [extracellular space] <-> H+ [cytosol] + D-Serine [cytosol]. D-serine transport via proton symport, encoded by WP_034528787.1.
- ATP [cytosol] + H2O [cytosol] + Fe2+ [extracellular space] -> ADP [cytosol] + Fe2+ [cytosol] + H+ [cytosol] + Phosphate [cytosol]. Iron (II) transport via ABC system, encoded by WP_034528393.1 and WP_034528794.1.
- ATP [cytosol] + H2O [cytosol] + Fe3+ [extracellular space] -> ADP [cytosol] + Fe3+ [cytosol] + H+ [cytosol] + Phosphate [cytosol]. Iron (III) transport via ABC system (EC 3.6.3.30), encoded by WP_034528393.1 and WP_034528794.1.
- H+ [extracellular space] + Folate [extracellular space] <-> H+ [cytosol] + Folate [cytosol]. Folate transport via proton simport, no gene assigned.
- D-Galactose [extracellular space] + H+ [extracellular space] -> D-Galactose [cytosol] + H+ [cytosol]. D galactose transport in via proton symport, encoded by WP_051922895.1 or WP_051923083.1.
- D-Galacturonate [extracellular space] + H+ [extracellular space] <-> D-Galacturonate [cytosol] + H+ [cytosol]. D-galacturonate transport via proton symport, reversible, no gene assigned.
- ATP [cytosol] + H2O [cytosol] + D-Glucose [extracellular space] -> ADP [cytosol] + D-Glucose [cytosol] + H+ [cytosol] + Phosphate [cytosol]. D-glucose transport via ABC system (EC 3.6.3.17), encoded by WP_034525717.1 and WP_034528991.1 and WP_034529275.1.
- D-Gluconate [extracellular space] + H+ [extracellular space] <-> D-Gluconate [cytosol] + H+ [cytosol]. D-gluconate transport via proton symport, reversible, no gene assigned.
- Phosphoenolpyruvate [cytosol] + D-Glucose [extracellular space] -> D-Glucose 6-phosphate [cytosol] + Pyruvate [cytosol]. D-glucose transport via PEP:Pyr PTS, encoded by WP_034526372.1 and WP_034526375.1 and WP_034527081.1.
- D-Glucuronate [extracellular space] + H+ [extracellular space] <-> D-Glucuronate [cytosol] + H+ [cytosol]. D-glucuronate transport via proton symport, reversible, no gene assigned.
- ATP [cytosol] + H2O [cytosol] + L-Glutamine [extracellular space] -> ADP [cytosol] + L-Glutamine [cytosol] + H+ [cytosol] + Phosphate [cytosol]. L-glutamine transport via ABC system (EC 3.6.3.21), encoded by WP_034529954.1 and WP_034529955.1 and WP_051923047.1 and WP_084686255.1.
- ATP [cytosol] + H2O [cytosol] + L-Glutamate [extracellular space] -> ADP [cytosol] + L-Glutamate [cytosol] + H+ [cytosol] + Phosphate [cytosol]. L-glutamate transport via ABC system (EC 3.6.3.21), encoded by WP_034529728.1 and WP_034529733.1.
- ATP [cytosol] + H2O [cytosol] + Beta-1,3/1,4-glucan (Barley, n=6, Glc beta1->3,4 Glc) [extracellular space] -> ADP [cytosol] + H+ [cytosol] + Phosphate [cytosol] + Beta-1,3/1,4-glucan (Barley, n=6, Glc beta1->3,4 Glc) [cytosol]. Glucan transport via ATP transporter, no gene assigned.
- ATP [cytosol] + H2O [cytosol] + Beta-1,3/1,4-glucan (Barley, n=4, Glc beta1->3,4 Glc) [extracellular space] -> ADP [cytosol] + H+ [cytosol] + Phosphate [cytosol] + Beta-1,3/1,4-glucan (Barley, n=4, Glc beta1->3,4 Glc) [cytosol]. Glucan transport via ATP transporter, no gene assigned.
- ATP [cytosol] + H2O [cytosol] + Glycine [periplasm] -> ADP [cytosol] + Glycine [cytosol] + H+ [cytosol] + Phosphate [cytosol]. Glycine transport via ABC system, encoded by WP_034528651.1 and WP_034528654.1 and WP_034528655.1 and WP_034528658.1 and WP_084686155.1.
- Glycine betaine [extracellular space] + H+ [extracellular space] <-> Glycine betaine [cytosol] + H+ [cytosol]. Glycine betaine transport via proton symport, reversible, no gene assigned.
- ATP [cytosol] + H2O [cytosol] + Glycerol 3-phosphate [extracellular space] -> ADP [cytosol] + Glycerol 3-phosphate [cytosol] + H+ [cytosol] + Phosphate [cytosol]. Sn-Glycerol 3-phosphate transport via ABC system (EC 3.6.3.20), encoded by WP_034525592.1 and WP_034525717.1 and WP_034525797.1 and WP_051922812.1.
- Carbonic acid [extracellular space] <-> Carbonic acid [cytosol]. H2CO3TP, no gene assigned.
- H+ [periplasm] + Hexadecanoate (n-C16:0) [periplasm] -> H+ [cytosol] + Hexadecanoate (n-C16:0) [cytosol]. Hexadecanoate transport via proton symport, no gene assigned.
- H+ [extracellular space] + L-Histidine [extracellular space] <-> H+ [cytosol] + L-Histidine [cytosol]. L histidine reversible transport via proton symport, encoded by WP_034527075.1 or WP_034529810.1 or WP_051922833.1.
- H+ [extracellular space] + Hydroquinone [extracellular space] <-> H+ [cytosol] + Hydroquinone [cytosol]. Hydroquinone transport inout via proton symport, no gene assigned.
- Indole 3 acetaldehyde [cytosol] <-> Indole 3 acetaldehyde [extracellular space]. Indoleacetaldehyde transport  extracellular, no gene assigned.
- ATP [cytosol] + H2O [cytosol] + L-Isoleucine [extracellular space] -> ADP [cytosol] + H+ [cytosol] + L-Isoleucine [cytosol] + Phosphate [cytosol]. L-isoleucine transport via ABC system, encoded by WP_034526684.1 and WP_034526686.1 and WP_034526688.1 and WP_034526689.1 and WP_034526692.1.
- H+ [extracellular space] + L-Isoleucine [extracellular space] <-> H+ [cytosol] + L-Isoleucine [cytosol]. L isoleucine reversible transport via proton symport, encoded by WP_034526231.1 or (WP_034528347.1 and WP_051922889.1).
- H+ [extracellular space] + Inosine [extracellular space] -> H+ [cytosol] + Inosine [cytosol]. Inosine transport in via proton symport, no gene assigned.
- H+ [extracellular space] + Myo-Inositol [extracellular space] <-> H+ [cytosol] + Myo-Inositol [cytosol]. Inositol transport in via proton symport, encoded by WP_034530058.1.
- Potassium [extracellular space] -> Potassium [cytosol]. Potassium transport via uniport (facilitated diffusion), encoded by WP_034528376.1.
- ATP [cytosol] + H2O [cytosol] + L-Leucine [extracellular space] -> ADP [cytosol] + H+ [cytosol] + L-Leucine [cytosol] + Phosphate [cytosol]. L-leucine transport via ABC system, encoded by WP_034526684.1 and WP_034526686.1 and WP_034526688.1 and WP_034526689.1 and WP_034526692.1.
- H+ [extracellular space] + L-Leucine [extracellular space] <-> H+ [cytosol] + L-Leucine [cytosol]. L leucine reversible transport via proton symport, encoded by WP_034526231.1 or (WP_034528347.1 and WP_051922889.1).
- L-Leucine [periplasm] + Sodium [periplasm] <-> L-Leucine [cytosol] + Sodium [cytosol]. L-leucine transport in via sodium symport, encoded by WP_034526231.1.
- L-Lactate [cytosol] + H+ [extracellular space] -> H+ [cytosol] + L-Lactate [extracellular space]. L LACt3, encoded by WP_034527324.1.
- ATP [cytosol] + H2O [cytosol] + Laminaribiose [extracellular space] -> ADP [cytosol] + H+ [cytosol] + Phosphate [cytosol] + Laminaribiose [cytosol]. Laminoribiose transport via ABC-transporter, no gene assigned.
- L-Lysine [cytosol] + H+ [extracellular space] -> H+ [cytosol] + L-Lysine [extracellular space]. L lysine transport out via proton antiport reversible, encoded by WP_034529613.1.
- ATP [cytosol] + H2O [cytosol] + Maltose [extracellular space] -> ADP [cytosol] + H+ [cytosol] + Maltose [cytosol] + Phosphate [cytosol]. Maltose transport via ABC system (EC 3.6.3.19), encoded by (WP_034525717.1 and WP_034528991.1 and WP_034529275.1) or (WP_034527128.1 and WP_034530285.1 and WP_084686287.1).
- ATP [cytosol] + H2O [cytosol] + Maltoheptaose [extracellular space] -> ADP [cytosol] + H+ [cytosol] + Maltoheptaose [cytosol] + Phosphate [cytosol]. MALTHPabc, encoded by WP_034525717.1 and WP_034528991.1 and WP_034529275.1.
- H+ [extracellular space] + D-Mannose 1-phosphate [extracellular space] <-> H+ [cytosol] + D-Mannose 1-phosphate [cytosol]. MAN1P transport inout via proton symport, no gene assigned.
- ATP [cytosol] + H2O [cytosol] + L-Methionine [extracellular space] -> ADP [cytosol] + H+ [cytosol] + L-Methionine [cytosol] + Phosphate [cytosol]. L-methionine transport via ABC system, encoded by (WP_034526758.1 and WP_034530003.1 and WP_084686066.1) or (WP_034530002.1 and WP_051922784.1 and WP_084686066.1) or (WP_034529037.1 and WP_034529039.1 and WP_034529215.1 and WP_051922953.1).
- ATP [cytosol] + H2O [cytosol] + L methionine R oxide [extracellular space] -> ADP [cytosol] + H+ [cytosol] + Phosphate [cytosol] + L methionine R oxide [cytosol]. L methionine R oxide transport via ABC system, encoded by (WP_034526758.1 and WP_034530003.1 and WP_084686066.1) or (WP_034529037.1 and WP_034529039.1 and WP_034529215.1 and WP_051922953.1).
- ATP [cytosol] + H2O [cytosol] + Magnesium [extracellular space] -> ADP [cytosol] + H+ [cytosol] + Magnesium [cytosol] + Phosphate [cytosol]. Magnesium transport via ABC system (EC 3.6.3.2), encoded by WP_034528002.1.
- H+ [extracellular space] + Mn2+ [extracellular space] -> H+ [cytosol] + Mn2+ [cytosol]. Manganese transport in via proton symport, encoded by WP_084686073.1.
- Sodium [cytosol] + 2 H+ [extracellular space] -> 2 H+ [cytosol] + Sodium [extracellular space]. Sodium proton antiporter (H:NA is 2), encoded by WP_034529982.1.
- Nitrite [cytosol] + Nitrate [extracellular space] -> Nitrate [cytosol] + Nitrite [extracellular space]. Nitrate transport in via nitrite antiport, no gene assigned.
- H+ [periplasm] + Undecaprenyl diphosphate galactose-rhamnose-mannose-abequose-acetyl [cytosol] -> H+ [cytosol] + Undecaprenyl diphosphate galactose-rhamnose-mannose-abequose-acetyl [periplasm]. O-antigen unit (O5) translocase, no gene assigned.
- Undecaprenyl diphosphate galactose-rhamnose-mannose-abequose-acetyl [periplasm] -> Undecaprenyl diphosphate galactose-rhamnose-mannose-abequose-acetyl [extracellular space]. O-antigen unit (O5) translocase, no gene assigned.
- H+ [extracellular space] + L-Phenylalanine [extracellular space] <-> H+ [cytosol] + L-Phenylalanine [cytosol]. L phenylalanine reversible transport via proton symport, encoded by WP_034529810.1.
- ATP [cytosol] + H2O [cytosol] + Phosphate [extracellular space] -> ADP [cytosol] + H+ [cytosol] + 2 Phosphate [cytosol]. Phosphate transport via ABC system (EC 3.6.3.27), encoded by WP_034527981.1.
- H+ [extracellular space] + Raffinose [extracellular space] -> H+ [cytosol] + Raffinose [cytosol]. Raffinose transport in via proton symport, no gene assigned.
- Phosphoenolpyruvate [cytosol] + Salicin [extracellular space] -> Pyruvate [cytosol] + Salicin 6-phosphate [cytosol]. Salicin transport via PEP:Pyr PTS, encoded by WP_034526372.1 and WP_034526375.1 and WP_034527081.1.
- ATP [cytosol] + H2O [cytosol] + L-Serine [periplasm] -> ADP [cytosol] + H+ [cytosol] + Phosphate [cytosol] + L-Serine [cytosol]. L-serine transport via ABC system (periplasm), encoded by WP_034528651.1 and WP_034528654.1 and WP_034528655.1 and WP_034528658.1 and WP_084686155.1.
- H+ [extracellular space] + L-Serine [extracellular space] <-> H+ [cytosol] + L-Serine [cytosol]. L serine reversible transport via proton symport, encoded by WP_034528787.1.
- H+ [extracellular space] + Shikimate [extracellular space] <-> H+ [cytosol] + Shikimate [cytosol]. SKMt2, encoded by WP_034529594.1.
- H+ [extracellular space] + Sulfate [extracellular space] -> H+ [cytosol] + Sulfate [cytosol]. Sulfate transport in via proton symport, no gene assigned.
- ATP [cytosol] + H2O [cytosol] + Trehalose [extracellular space] -> ADP [cytosol] + H+ [cytosol] + Phosphate [cytosol] + Trehalose [cytosol]. Trehalose  transport via ABC system, encoded by WP_034525717.1 and WP_034528991.1 and WP_034529275.1.
- H+ [extracellular space] + L-Tryptophan [extracellular space] <-> H+ [cytosol] + L-Tryptophan [cytosol]. L tryptophan reversible transport via proton symport, encoded by WP_034529810.1.
- H+ [extracellular space] + L-Tyrosine [extracellular space] <-> H+ [cytosol] + L-Tyrosine [cytosol]. L tyrosine reversible transport via proton symport, encoded by WP_034529810.1.
- H+ [extracellular space] + UMP [extracellular space] <-> H+ [cytosol] + UMP [cytosol]. UMP transport in via proton symport, no gene assigned.
- H+ [extracellular space] + Uracil [extracellular space] -> H+ [cytosol] + Uracil [cytosol]. Uracil transport in via proton symport, encoded by WP_034528340.1.
- ATP [cytosol] + H2O [cytosol] + L-Valine [extracellular space] -> ADP [cytosol] + H+ [cytosol] + Phosphate [cytosol] + L-Valine [cytosol]. L-valine transport via ABC system, encoded by WP_034526684.1 and WP_034526686.1 and WP_034526688.1 and WP_034526689.1 and WP_034526692.1.
- H+ [extracellular space] + L-Valine [extracellular space] <-> H+ [cytosol] + L-Valine [cytosol]. L valine reversible transport via proton symport, encoded by WP_034526231.1 or (WP_034528347.1 and WP_051922889.1).
- H+ [extracellular space] + Xanthine [extracellular space] -> H+ [cytosol] + Xanthine [cytosol]. Xanthine transport in via proton symport, encoded by WP_034528040.1.
- ATP [cytosol] + H2O [cytosol] + Xylotriose [extracellular space] -> ADP [cytosol] + H+ [cytosol] + Phosphate [cytosol] + Xylotriose [cytosol]. Xylotriose ABC transport, no gene assigned.
- ATP [cytosol] + H2O [cytosol] + D-Xylose [extracellular space] -> ADP [cytosol] + H+ [cytosol] + Phosphate [cytosol] + D-Xylose [cytosol]. D-xylose transport via ABC system, encoded by WP_034525717.1 and WP_034528991.1 and WP_034529275.1.
- ATP [cytosol] + H2O [cytosol] + Xylan (4 backbone units, 1 glcur side chain) [extracellular space] -> ADP [cytosol] + H+ [cytosol] + Phosphate [cytosol] + Xylan (4 backbone units, 1 glcur side chain) [cytosol]. Oligo-xylan ABC transport, no gene assigned.
- ATP [cytosol] + H2O [cytosol] + Xylobiose [extracellular space] -> ADP [cytosol] + H+ [cytosol] + Phosphate [cytosol] + Xylobiose [cytosol]. Xylobiose ABC transport, no gene assigned.
- H+ [extracellular space] + D-Xylose [extracellular space] -> H+ [cytosol] + D-Xylose [cytosol]. D-xylose transport in via proton symport, encoded by WP_051923083.1.
- Citrate [extracellular space] + H+ [extracellular space] + Zinc [extracellular space] -> Citrate [cytosol] + H+ [cytosol] + Zinc [cytosol]. Citrate transport in via Zn complex, no gene assigned.
- Zinc [cytosol] + H+ [extracellular space] + Potassium [extracellular space] -> H+ [cytosol] + Potassium [cytosol] + Zinc [extracellular space]. Zinc transport out via antiport, encoded by WP_034527715.1.
- ATP [cytosol] + H2O [cytosol] + Cu2+ [extracellular space] -> ADP [cytosol] + Cu2+ [cytosol] + H+ [cytosol] + Phosphate [cytosol]. Copper transport via ABC system (EC 3.6.3.4), encoded by WP_084686225.1.
- ATP [cytosol] + Cu2+ [cytosol] + H2O [cytosol] -> ADP [cytosol] + H+ [cytosol] + Phosphate [cytosol] + Cu2+ [extracellular space]. Copper export via ATPase (EC 3.6.3.4), encoded by WP_084686225.1.
- ATP [cytosol] + H2O [cytosol] + D-Ribose [extracellular space] -> ADP [cytosol] + H+ [cytosol] + Phosphate [cytosol] + D-Ribose [cytosol]. D-ribose transport via ABC system (EC 3.6.3.17), encoded by (WP_034525717.1 and WP_034528991.1 and WP_034529275.1) or (WP_034528985.1 and WP_034529720.1 and WP_034529722.1 and WP_034529724.1).
- ATP [cytosol] + H2O [cytosol] + D-Ribose [cytosol] -> ADP [cytosol] + H+ [cytosol] + Phosphate [cytosol] + D-Ribose [extracellular space]. D ribose transport out via ABC system, encoded by WP_034528985.1 and WP_034529720.1 and WP_034529722.1 and WP_034529724.1.

Genes: WP_034529810.1, WP_034526684.1, WP_034526686.1, WP_034526688.1, WP_034526689.1, WP_034526692.1, WP_034529283.1, WP_034526099.1, WP_051922812.1, WP_051923083.1, WP_034526372.1, WP_034526375.1, WP_034527081.1, WP_084686215.1, WP_034525723.1, WP_084686225.1, WP_034527715.1, WP_034527408.1, WP_034528787.1, WP_034525609.1, WP_034530437.1, WP_034530438.1, WP_051922789.1, WP_034528393.1, WP_034528794.1, WP_051922895.1, WP_034525717.1, WP_034528991.1, WP_034529275.1, WP_034529954.1, WP_034529955.1, WP_051923047.1, WP_084686255.1, WP_034529728.1, WP_034529733.1, WP_034528651.1, WP_034528654.1, WP_034528655.1, WP_034528658.1, WP_084686155.1, WP_034525592.1, WP_034525797.1, WP_034527075.1, WP_051922833.1, WP_034526231.1, WP_034528347.1, WP_051922889.1, WP_034530058.1, WP_034528376.1, WP_034527324.1, WP_034529613.1, WP_034527128.1, WP_034530285.1, WP_084686287.1, WP_034526758.1, WP_034530003.1, WP_084686066.1, WP_034530002.1, WP_051922784.1, WP_034529037.1, WP_034529039.1, WP_034529215.1, WP_051922953.1, WP_034528002.1, WP_084686073.1, WP_034529982.1, WP_034527981.1, WP_034528985.1, WP_034529720.1, WP_034529722.1, WP_034529724.1, WP_034529594.1, WP_034528340.1, WP_034528040.1